L-serine biosynthesis in Thiosulfatimonas sediminis

Class: Amino-acid biosynthesis. Proteins placed by automatic annotation (unreviewed entries).

Sub-pathway: L-serine from 3-phospho-D-glycerate
Step 2 of 3: phosphoserine transaminase (EC 2.6.1.52). Genes: serC (THMIRHAS_13660, A0A6F8PV30)
  O-phospho-L-serine + 2-oxoglutarate = 3-phosphooxypyruvate + L-glutamate [RHEA:14329]
  4-(phosphooxy)-L-threonine + 2-oxoglutarate = (R)-3-hydroxy-2-oxo-4-phosphooxybutanoate + L-glutamate [RHEA:16573]
Step 3 of 3: phosphoserine phosphatase (EC 3.1.3.3). Genes: THMIRHAS_07800 (A0A6F8PTP9)
  O-phospho-L-serine + H2O = L-serine + phosphate [RHEA:21208]
  O-phospho-D-serine + H2O = D-serine + phosphate [RHEA:24873]
